Multi-process regulation > phosphatidylinositol and inositol phosphate system > degradation > phosphoinositide 3-phosphatase (PTEN)
Medicago truncatula, MapMan bin assignment (PLAZA 5.0)

Identifier: 27.5.2.5
Parent bin: Multi-process regulation > phosphatidylinositol and inositol phosphate system > degradation

Genes assigned to this bin (3):
- Medtr7g012250
- Medtr5g016550
- Medtr1g107540
